Iron-sulfur cluster biosynthesis in Psittacicella gerlachiana

Class: Cofactor biosynthesis. Proteins placed by automatic annotation (unreviewed entries).

Member: cysteine desulfurase (EC 2.8.1.7). Genes: iscS (CKF59_05145, A0A3A1YAH3)
  (sulfur carrier)-H + L-cysteine = (sulfur carrier)-SH + L-alanine [RHEA:43892]
